Nucleotide Metabolism in Mycobacterium senuense DSM 44999
Subsystem of EMBL GEMs Mycobacterium senuense DSM 44999, a genome-scale metabolic model of Mycobacterium senuense DSM 44999. It holds 3 reactions and 3 genes.
The model file names no subsystems; reactions are grouped by the subsystem or pathway that their identifiers have in BiGG, VMH, KEGG or MetaCyc, so a group may be only a fragment of its pathway.

1. Adenylate kinase (Inorganic triphosphate), EC 2.7.4.3
   AMP + Inorganic triphosphate <-> ADP + Diphosphate  (cytosol)
   Genes: WP_085083108.1

2. CTP synthase  NH3, EC 6.3.4.2
   ATP + Ammonium + UTP -> ADP + CTP + 2 H+ + Phosphate  (cytosol)
   Genes: WP_085081714.1

3. 5-Methylcytosine aminohydrolase, EC 3.5.4.1
   H+ + H2O + 5-Methylcytosine <-> Ammonium + Thymine  (cytosol)
   Genes: WP_085085464.1

Genes: WP_085083108.1, WP_085081714.1, WP_085085464.1